Selenocysteinyl-tRNA(Sec) biosynthesis in Hyalella azteca

Class: Aminoacyl-tRNA biosynthesis. Proteins placed by automatic annotation (unreviewed entries).

Sub-pathway: selenocysteinyl-tRNA(Sec) from L-seryl-tRNA(Sec) (archaeal/eukaryal route)
Step 2 of 2: O-phospho-L-seryl-tRNA(Sec):L-selenocysteinyl-tRNA synthase (EC 2.9.1.2). Genes: LOC108674145 (A0A8B7NUY1)
  O-phospho-L-seryl-tRNA(Sec) + selenophosphate + H2O = L-selenocysteinyl-tRNA(Sec) + 2 phosphate [RHEA:25041]
